A KEGG organism pathway
Organism: Maridesulfovibrio salexigens (Prokaryotes > Bacteria > Thermodesulfobacteriota > Maridesulfovibrio)
Projected from a reference pathway through KEGG orthologs, so not all of it need apply to this organism.

Reactions
  L-Asparagine => L-Aspartate. L-Asparagine + H2O <=> L-Aspartate + Ammonia (R00485, EC 3.5.1.1). Catalysed by L-asparaginase: Desal_3192.
  3-Cyano-L-alanine => gamma-Glutamyl-beta-cyanoalanine. 3-Cyano-L-alanine + L-Glutamate <=> gamma-Glutamyl-beta-cyanoalanine + H2O (R03970, EC 2.3.2.2). Catalysed by gamma-glutamyltranspeptidase / glutathione hydrolase: Desal_0669.
  3-Aminopropiononitrile => gamma-Glutamyl-beta-aminopropiononitrile. 3-Aminopropiononitrile + L-Glutamate <=> gamma-Glutamyl-beta-aminopropiononitrile + H2O (R03971, EC 2.3.2.2). Catalysed by gamma-glutamyltranspeptidase / glutathione hydrolase: Desal_0669.
  Glycine <=> L-Serine. 5,10-Methylenetetrahydrofolate + Glycine + H2O <=> Tetrahydrofolate + L-Serine (R00945, EC 2.1.2.1). Catalysed by glycine hydroxymethyltransferase: Desal_0657, Desal_1305.

This pathway is Cyanoamino acid metabolism - Maridesulfovibrio salexigens.
KEGG pathway dsa00460
Class: Metabolism > Metabolism of other amino acids
